Glutathione metabolism - Ahniella affigens
KEGG pathway xba00480
Organism: Ahniella affigens (Prokaryotes > Bacteria > other Gammaproteobacteria > Ahniella)
Projected from a reference pathway through KEGG orthologs, so not all of it need apply to this organism.
Class: Metabolism > Metabolism of other amino acids

Glutathione biosynthesis, glutamate => glutathione (module M00118, complete in this genome):
Step 1: L-Glutamate => gamma-L-Glutamyl-L-cysteine. ATP + L-Glutamate + L-Cysteine <=> ADP + Orthophosphate + gamma-L-Glutamyl-L-cysteine (R00894, EC 6.3.2.2). Catalysed by glutamate---cysteine ligase: C7S18_05010; glutamate---cysteine ligase / carboxylate-amine ligase: C7S18_02045.
Step 2: gamma-L-Glutamyl-L-cysteine => Glutathione. ATP + gamma-L-Glutamyl-L-cysteine + Glycine <=> ADP + Orthophosphate + Glutathione (R00497, EC 6.3.2.3). Catalysed by glutathione synthase: C7S18_13900.

Further reactions:
* 5-Oxoproline => L-Glutamate. ATP + 5-Oxoproline + 2 H2O <=> ADP + Orthophosphate + L-Glutamate (R00251, EC 3.5.2.9). Catalysed by 5-oxoprolinase (ATP-hydrolysing) subunit A: C7S18_22895; 5-oxoprolinase (ATP-hydrolysing) subunit B: C7S18_22905; 5-oxoprolinase (ATP-hydrolysing) subunit C: C7S18_22900.
* Glutathione => Glutathione disulfide. Hydrogen peroxide + 2 Glutathione <=> Glutathione disulfide + 2 H2O (R00274, EC 1.11.1.9). Catalysed by glutathione peroxidase: C7S18_05205, C7S18_14105.
* Glutathione => Cys-Gly + L-Glutamate. Glutathione + H2O <=> Cys-Gly + L-Glutamate (R00494, EC 3.4.19.13). Catalysed by gamma-glutamyltranspeptidase / glutathione hydrolase: ggt (C7S18_16315), ggt (C7S18_03475), ggt (C7S18_01855).
* Cys-Gly => Glycine + L-Cysteine. Cys-Gly + H2O <=> L-Cysteine + Glycine (R00899, EC 3.4.11.1, 3.4.11.2). Catalysed by leucyl aminopeptidase: C7S18_20895, C7S18_19460; aminopeptidase N: C7S18_16560.
* Glutathione + L-Amino acid => (5-L-Glutamyl)-L-amino acid + Cys-Gly. Glutathione + L-Amino acid <=> Cys-Gly + (5-L-Glutamyl)-L-amino acid (R01262, EC 2.3.2.2). Catalysed by gamma-glutamyltranspeptidase / glutathione hydrolase: ggt.
* RX + Glutathione => R-S-Glutathione. RX + Glutathione <=> Halide + R-S-Glutathione (R03522, EC 2.5.1.18). Catalysed by glutathione S-transferase: C7S18_06955, C7S18_20980, C7S18_00465, C7S18_00750, C7S18_23245, C7S18_15515.
* R-S-Glutathione => R-S-Cysteinylglycine + L-Glutamate. R-S-Glutathione + H2O <=> R-S-Cysteinylglycine + L-Glutamate (R03916, EC 2.3.2.2). Catalysed by gamma-glutamyltranspeptidase / glutathione hydrolase: ggt.
* R-S-Cysteinylglycine => S-Substituted L-cysteine + Glycine. R-S-Cysteinylglycine + H2O <=> S-Substituted L-cysteine + Glycine (R04951, EC 3.4.11.1, 3.4.11.2). Catalysed by leucyl aminopeptidase: C7S18_20895, C7S18_19460; aminopeptidase N: C7S18_16560.
* Glutathione => Glutathione disulfide. 2 Glutathione + ROOH <=> Glutathione disulfide + H2O + ROH (R12578, EC 1.11.1.27). Catalysed by glutaredoxin/glutathione-dependent peroxiredoxin: C7S18_01835.
* NADP+ => NADPH. Isocitrate + NADP+ <=> 2-Oxoglutarate + CO2 + NADPH + H+ (R00267, EC 1.1.1.42). Catalysed by isocitrate dehydrogenase: C7S18_03885.
* NADP+ => NADPH. beta-D-Glucose 6-phosphate + NADP+ <=> D-Glucono-1,5-lactone 6-phosphate + NADPH + H+ (R02736, EC 1.1.1.363, 1.1.1.49). Catalysed by glucose-6-phosphate 1-dehydrogenase: zwf (C7S18_02260).
* Putrescine => Spermidine. S-Adenosylmethioninamine + Putrescine <=> 5'-Methylthioadenosine + Spermidine (R01920, EC 2.5.1.16). Catalysed by spermidine synthase: C7S18_03555.
* Cadaverine => Aminopropylcadaverine. S-Adenosylmethioninamine + Cadaverine <=> 5'-Methylthioadenosine + Aminopropylcadaverine (R08359, EC 2.5.1.16). Catalysed by spermidine synthase: C7S18_03555.

Modules complete in this genome:
* Glutathione biosynthesis, glutamate => glutathione (M00118)
